Organism: Cyanidioschyzon merolae
Source: MapMan bin assignment (Mercator4 X4, Ensembl Plants 39)

Genes assigned to this bin (1):
- CYME_CMT038C (similar to retinoblastoma-family protein)

MapMan bin: Cell cycle > interphase > G1 phase > RB key regulator
Identifier: 13.2.1.1
Parent bin: Cell cycle > interphase > G1 phase
